MapMan bin: External stimuli response > symbiont > common symbiotic signalling pathway (CSSP) > calcium cation channel (DMI1/Pollux/Castor)
Species: Cucumis sativus
Database: MapMan bin assignment (MapMan store resource 536)
Identifier: 26.10.1.4
Parent bin: External stimuli response > symbiont > common symbiotic signalling pathway (CSSP)

Genes assigned to this bin (4):
- csav3_3g012690
- csav3_5g029810
- csav3_5g030100
- csav3_5g030110
